Cell cycle organisation > cytokinesis > cell-plate formation > SNARE cell-plate vesicle fusion complex
Allium sativum, MapMan bin assignment (PLAZA 5.0)

Identifier: 13.4.2.3
Parent bin: Cell cycle organisation > cytokinesis > cell-plate formation
Child terms with annotated genes: Cell cycle organisation > cytokinesis > cell-plate formation > SNARE cell-plate vesicle fusion complex > Qa-SNARE component KNOLLE (1); Cell cycle organisation > cytokinesis > cell-plate formation > SNARE cell-plate vesicle fusion complex > Qb-SNARE component NPSN11 (2); Cell cycle organisation > cytokinesis > cell-plate formation > SNARE cell-plate vesicle fusion complex > Qc-SNARE component SYP71 (3); Cell cycle organisation > cytokinesis > cell-plate formation > SNARE cell-plate vesicle fusion complex > R-SNARE component VAMP721/VAMP722 (9)

Cell cycle organisation > cytokinesis > cell-plate formation > SNARE cell-plate vesicle fusion complex > Qa-SNARE component KNOLLE (1):
Asa4G03459

Cell cycle organisation > cytokinesis > cell-plate formation > SNARE cell-plate vesicle fusion complex > Qb-SNARE component NPSN11 (2):
- Asa6G03087
- Asa6G03090

Cell cycle organisation > cytokinesis > cell-plate formation > SNARE cell-plate vesicle fusion complex > Qc-SNARE component SYP71 (3):
Asa8G05879 Asa3G02948 Asa3G04048

Cell cycle organisation > cytokinesis > cell-plate formation > SNARE cell-plate vesicle fusion complex > R-SNARE component VAMP721/VAMP722 (9):
Asa2G00419, Asa2G02320, Asa2G03907, Asa4G01230, Asa5G00326, Asa5G00328, Asa6G02452, Asa7G07004, Asa7G07612
